DTDP-L-rhamnose biosynthesis in Mesorhizobium erdmanii

Class: Carbohydrate biosynthesis. Proteins placed by automatic annotation (unreviewed entries).

Member: dTDP-4-dehydrorhamnose 3,5-epimerase (EC 5.1.3.13). Genes: rfbC (EB233_24865, A0A6M7UJY6), rfbC (EB233_27665, A0A6M7UPN1)
  dTDP-4-dehydro-6-deoxy-alpha-D-glucose = dTDP-4-dehydro-beta-L-rhamnose [RHEA:16969]
Member: dTDP-4-dehydrorhamnose reductase (EC 1.1.1.133). Genes: rfbD (EB233_24855, A0A6M7UQR7)
  dTDP-beta-L-rhamnose + NADP(+) = dTDP-4-dehydro-beta-L-rhamnose + NADPH + H(+) [RHEA:21796]
